Organism: Carica papaya
Source: MapMan bin assignment (PLAZA 5.0)

Genes assigned to this bin (10):
Cpa.g.sc58.100, Cpa.g.c30864, Cpa.g.sc104.65, Cpa.g.sc487.2, Cpa.g.sc23.106, Cpa.g.sc124.6, Cpa.g.sc54.14, Cpa.g.sc22.83, Cpa.g.sc86.34, Cpa.g.sc64.77

MapMan bin: RNA biosynthesis > transcriptional regulation > transcription factor (OFP)
Identifier: 15.5.35
Parent bin: RNA biosynthesis > transcriptional regulation
